Organism: Polynucleobacter kasalickyi. Proteins placed by automatic annotation (unreviewed entries).

Member: 3-deoxy-8-phosphooctulonate synthase (EC 2.5.1.55). Genes: kdsA (SAMN06296008_102114, A0A1W1Y987)
  D-arabinose 5-phosphate + phosphoenolpyruvate + H2O = 3-deoxy-alpha-D-manno-2-octulosonate-8-phosphate + phosphate [RHEA:14053]

Pathway: lipopolysaccharide biosynthesis (bacterial outer membrane biogenesis) in Polynucleobacter kasalickyi.
